# Propanoate metabolism - Zhongshania aliphaticivorans
KEGG pathway zal00640
Organism: Zhongshania aliphaticivorans (Prokaryotes > Bacteria > other Gammaproteobacteria > Zhongshania)
Projected from a reference pathway through KEGG orthologs, so not all of it need apply to this organism.
Class: Metabolism > Carbohydrate metabolism

Propanoyl-CoA metabolism, propanoyl-CoA => succinyl-CoA (module M00741, partly present)
(1) Propanoyl-CoA => (S)-Methylmalonyl-CoA. Reaction R01859. No gene is listed for this step.
(2) (S)-Methylmalonyl-CoA <=> (R)-Methylmalonyl-CoA. (R)-Methylmalonyl-CoA <=> (S)-Methylmalonyl-CoA (R02765, EC 5.1.99.1). Catalysed by methylmalonyl-CoA/ethylmalonyl-CoA epimerase: AZF00_08145.
(3) (R)-Methylmalonyl-CoA <=> Succinyl-CoA (R00833, EC 5.4.99.2). Catalysed by methylmalonyl-CoA mutase: AZF00_08150.

Further reactions
Propenoyl-CoA <=> 3-Hydroxypropionyl-CoA. 3-Hydroxypropionyl-CoA <=> Propenoyl-CoA + H2O (R03045, EC 4.2.1.17). Catalysed by 3-hydroxyacyl-CoA dehydrogenase / enoyl-CoA hydratase / 3-hydroxybutyryl-CoA epimerase: AZF00_11300, AZF00_02640, AZF00_11125, AZF00_01720, AZF00_04035; 3-hydroxyacyl-CoA dehydrogenase / enoyl-CoA hydratase / 3-hydroxybutyryl-CoA epimerase / enoyl-CoA isomerase: fadB (AZF00_09470).
(Z)-But-2-ene-1,2,3-tricarboxylate <=> (2S,3R)-3-Hydroxybutane-1,2,3-tricarboxylate. (2S,3R)-3-Hydroxybutane-1,2,3-tricarboxylate <=> (Z)-But-2-ene-1,2,3-tricarboxylate + H2O (R04425, EC 4.2.1.99). Catalysed by aconitate hydratase 2 / 2-methylisocitrate dehydratase: AZF00_10165.
Propanoyl-CoA <=> Propionyladenylate. Propionyladenylate + CoA <=> AMP + Propanoyl-CoA (R00926, EC 6.2.1.1). Catalysed by acetyl-CoA synthetase: AZF00_01885.
Propionyladenylate <=> Propanoate. ATP + Propanoate <=> Diphosphate + Propionyladenylate (R01354, EC 6.2.1.1). Catalysed by acetyl-CoA synthetase: AZF00_01885.
Enzyme N6-(dihydrolipoyl)lysine => Enzyme N6-(lipoyl)lysine. Enzyme N6-(dihydrolipoyl)lysine + NAD+ <=> Enzyme N6-(lipoyl)lysine + NADH + H+ (R07618, EC 1.8.1.4). Catalysed by dihydrolipoyl dehydrogenase: AZF00_09815.
Propenoyl-CoA => Propanoyl-CoA. Propanoyl-CoA + NADP+ <=> Propenoyl-CoA + NADPH + H+ (R00919, EC 1.3.1.-). Catalysed by acrylyl-CoA reductase (NADPH): AZF00_14020.
Acetyl-CoA => Malonyl-CoA. ATP + Acetyl-CoA + HCO3- <=> ADP + Orthophosphate + Malonyl-CoA (R00742, EC 6.4.1.2). Catalysed by acetyl-CoA carboxylase, biotin carboxylase subunit: AZF00_04965, AZF00_01750; acetyl-CoA carboxylase carboxyl transferase subunit alpha: AZF00_12415; acetyl-CoA carboxylase carboxyl transferase subunit beta: AZF00_10515; acetyl-CoA carboxylase biotin carboxyl carrier protein: AZF00_04970.
Succinate <=> Succinyl-CoA. ATP + Succinate + CoA <=> ADP + Orthophosphate + Succinyl-CoA (R00405, EC 6.2.1.5). Catalysed by succinyl-CoA synthetase alpha subunit: AZF00_09805; succinyl-CoA synthetase beta subunit: sucC (AZF00_09810).
Methylglyoxal => Hydroxyacetone. Methylglyoxal + NADPH + H+ <=> Hydroxyacetone + NADP+ (R02528, EC 1.1.1.-). Catalysed by NADP-dependent alcohol dehydrogenase: AZF00_08545.

Compounds on the reference map, across all species
Acetyl-CoA; Succinate; Thiamin diphosphate; Malonyl-CoA; Succinyl-CoA; beta-Alanine; Propanoyl-CoA; 2-Oxobutanoate; Glycerone phosphate; Propanoate; (S)-Lactate; 3-Oxopropanoate; (S)-Lactaldehyde; Propanal; Acrylic acid; Methylglyoxal; Propane-1,2-diol; (S)-Methylmalonyl-CoA; Propynoate; Lactoyl-CoA; Propenoyl-CoA; 3-Hydroxypropanoate; (R)-Methylmalonyl-CoA; Methylmalonate; 2-Methylcitrate; beta-Alanyl-CoA; Propanoyl phosphate; (Z)-But-2-ene-1,2,3-tricarboxylate; (2S,3R)-3-Hydroxybutane-1,2,3-tricarboxylate; Hydroxyacetone; 3-Hydroxypropionyl-CoA; Propane-1-ol; Propionyladenylate; 2-Hydroxybutanoic acid; 3-Oxopropionyl-CoA; (S)-Methylmalonate semialdehyde; Enzyme N6-(lipoyl)lysine; Enzyme N6-(dihydrolipoyl)lysine; 2-(alpha-Hydroxypropyl)thiamine diphosphate; Enzyme N6-(S-propyldihydrolipoyl)lysine; 2-Methyl-trans-aconitate

Related pathways
Glycolysis / Gluconeogenesis; Citrate cycle (TCA cycle); Glycine, serine and threonine metabolism; Cysteine and methionine metabolism; Valine, leucine and isoleucine degradation; beta-Alanine metabolism; Pyruvate metabolism; C5-Branched dibasic acid metabolism; Pantothenate and CoA biosynthesis
